Acylglycerides metabolism in Camelus dromedarius
Subsystem of 9838 (GEMsforTrophicLevels), a genome-scale metabolic model of Camelus dromedarius. It holds 21 reactions and 39 genes.

- chylomicron -> chylomicron remnant + 77243 TAG-chylomicron pool in the extracellular. HMR_0001 (EC 3.1.1.34, 3.1.1.23), encoded by SDC1 or LPL or MGLL or HSPG2 or GPIHBP1 or ABHD12 or ABHD6. PMID 3942763, 1279089, 5057882, 8728311, 16200213.
- H2O + TAG-chylomicron pool -> 1,2-diacylglycerol-chylomicron pool + fatty acid-chylomicron pool in the extracellular. Lipoprotein Lipase (EC 3.1.1.34), encoded by LPL.
- 1,2-diacylglycerol-chylomicron pool + H2O -> 1-acylglycerol-chylomicron pool + fatty acid-chylomicron pool in the extracellular. Triacylglycerol Lipase (EC 3.1.1.3), encoded by AADAC or CEL or PNPLA3 or ENSCDRG00005007510 or DAGLA or PNPLA2 or LIPG or LIPC or DAGLB or LIPE or LOC105095101 or ENSCDRG00005018686 or LOC105095102 or PNLIPRP3 or ENSCDRG00005019233.
- 1-acylglycerol-chylomicron pool + H2O -> glycerol + fatty acid-chylomicron pool in the cytosol. HMR_0005 (EC 3.1.1.23), encoded by MGLL or ABHD12 or ABHD6.
- FAD + sn-glycerol-3-phosphate -> DHAP + FADH2 in the mitochondria. HMR_0449 (EC 1.1.5.3), encoded by GPD2. PMID 7821823, 8687421, 8163052.
- 1,2-diacylglycerol-LD-PI pool + H2O -> 1-acylglycerol-LD-PI pool + H+ + fatty acid pool in the cytosol. HMR_0668 (EC 3.1.1.3), encoded by AADAC or CEL or PNPLA3 or ENSCDRG00005007510 or DAGLA or PNPLA2 or LIPG or LIPC or DAGLB or LIPE or LOC105095101 or ENSCDRG00005018686 or LOC105095102 or PNLIPRP3 or ENSCDRG00005019233. PMID 11812220, 15224187.
- 1-acylglycerol-LD-PI pool + H2O -> glycerol + H+ + fatty acid pool in the cytosol. HMR_0683 (EC 3.1.1.23), encoded by MGLL or ABHD12 or ABHD6. PMID 15272052, 8526865, 889853, 9341166.
- 1,2-diacylglycerol-LD-PC pool + H2O -> 1-acylglycerol-LD-PC pool + H+ + fatty acid pool in the cytosol. HMR_0669 (EC 3.1.1.3), encoded by AADAC or CEL or PNPLA3 or ENSCDRG00005007510 or DAGLA or PNPLA2 or LIPG or LIPC or DAGLB or LIPE or LOC105095101 or ENSCDRG00005018686 or LOC105095102 or PNLIPRP3 or ENSCDRG00005019233. PMID 11812220, 15224187.
- 1-acylglycerol-LD-PC pool + H2O -> glycerol + H+ + fatty acid pool in the cytosol. HMR_0680 (EC 3.1.1.23), encoded by MGLL or ABHD12 or ABHD6. PMID 15272052, 8526865, 889853, 9341166.
- 1,2-diacylglycerol-LD-PE pool + H2O -> 1-acylglycerol-LD-PE pool + H+ + fatty acid pool in the cytosol. HMR_0670 (EC 3.1.1.3), encoded by AADAC or CEL or PNPLA3 or ENSCDRG00005007510 or DAGLA or PNPLA2 or LIPG or LIPC or DAGLB or LIPE or LOC105095101 or ENSCDRG00005018686 or LOC105095102 or PNLIPRP3 or ENSCDRG00005019233. PMID 11812220, 15224187.
- 1-acylglycerol-LD-PE pool + H2O -> glycerol + H+ + fatty acid pool in the cytosol. HMR_0681 (EC 3.1.1.23), encoded by MGLL or ABHD12 or ABHD6. PMID 15272052, 8526865, 889853, 9341166.
- 1,2-diacylglycerol-LD-PS pool + H2O -> 1-acylglycerol-LD-PS pool + H+ + fatty acid pool in the cytosol. HMR_0671 (EC 3.1.1.3), encoded by AADAC or CEL or PNPLA3 or ENSCDRG00005007510 or DAGLA or PNPLA2 or LIPG or LIPC or DAGLB or LIPE or LOC105095101 or ENSCDRG00005018686 or LOC105095102 or PNLIPRP3 or ENSCDRG00005019233. PMID 11812220, 15224187.
- 1-acylglycerol-LD-PS pool + H2O -> glycerol + H+ + fatty acid pool in the cytosol. HMR_0682 (EC 3.1.1.23), encoded by MGLL or ABHD12 or ABHD6. PMID 15272052, 8526865, 889853, 9341166.
- 1,2-diacylglycerol-LD-SM pool + H2O -> 1-acylglycerol-LD-SM pool + H+ + fatty acid pool in the cytosol. Triacylglycerol Lipase (EC 3.1.1.3), encoded by AADAC or CEL or PNPLA3 or ENSCDRG00005007510 or DAGLA or PNPLA2 or LIPG or LIPC or DAGLB or LIPE or LOC105095101 or ENSCDRG00005018686 or LOC105095102 or PNLIPRP3 or ENSCDRG00005019233. PMID 11812220, 15224187.
- 1-acylglycerol-LD-SM pool + H2O -> glycerol + H+ + fatty acid pool in the cytosol. HMR_0684 (EC 3.1.1.23), encoded by MGLL or ABHD12 or ABHD6. PMID 15272052, 8526865, 889853, 9341166.
- DHAP + acyl-CoA pool -> acylglycerone-phosphate + CoA in the cytosol. HMR_7588 (EC 2.3.1.42), encoded by GNPAT.
- 1,2-diacylglycerol-LD-TAG pool + ATP -> ADP + H+ + phosphatidate-LD-TAG pool in the cytosol. HMR_0604 (EC 2.7.1.107), encoded by DGKI or DGKA or DGKG or DGKB or DGKQ or DGKH or DGKZ or DGKD or DGKK or DGKE.
- 1,2-diacylglycerol-LD-TAG pool + acyl-CoA pool -> CoA + TAG-LD pool in the cytosol. HMR_0605 (EC 2.3.1.20, 2.3.1.22), encoded by MOGAT1 or ENSCDRG00005003678 or DGAT2 or MOGAT3 or DGAT1. PMID 9789033.
- H2O + TAG-LD pool -> 1,2-diacylglycerol-LD-TAG pool + H+ + fatty acid pool in the cytosol. HMR_0665 (EC 3.1.1.3), encoded by AADAC or CEL or PNPLA3 or ENSCDRG00005007510 or DAGLA or PNPLA2 or LIPG or LIPC or DAGLB or LIPE or LOC105095101 or ENSCDRG00005018686 or LOC105095102 or PNLIPRP3 or ENSCDRG00005019233. PMID 11812220, 15224187.
- 1,2-diacylglycerol-LD-TAG pool + H2O -> 1-acylglycerol-LD-TG1 pool + H+ + fatty acid pool in the cytosol. HMR_0667 (EC 3.1.1.3), encoded by AADAC or CEL or PNPLA3 or ENSCDRG00005007510 or DAGLA or PNPLA2 or LIPG or LIPC or DAGLB or LIPE or LOC105095101 or ENSCDRG00005018686 or LOC105095102 or PNLIPRP3 or ENSCDRG00005019233. PMID 11812220, 15224187.
- 1-acylglycerol-LD-TG1 pool + H2O -> glycerol + H+ + fatty acid pool in the cytosol. HMR_0679 (EC 3.1.1.23), encoded by MGLL or ABHD12 or ABHD6. PMID 15272052, 8526865, 889853, 9341166.